XMP biosynthesis via de novo pathway in Melioribacter roseus P3M-2

Class: Purine metabolism. Proteins placed by automatic annotation (unreviewed entries).

Sub-pathway: XMP from IMP
Step 1 of 1: IMP dehydrogenase (EC 1.1.1.205). Genes: guaB (MROS_2439, I6ZUI5)
  IMP + NAD(+) + H2O = XMP + NADH + H(+) [RHEA:11708]
